7,8-dihydroneopterin triphosphate biosynthesis in Bdellovibrio bacteriovorus HD100

Class: Cofactor biosynthesis. Proteins placed by automatic annotation (unreviewed entries).

Sub-pathway: 7,8-dihydroneopterin triphosphate from GTP
Step 1 of 1: GTP cyclohydrolase I (EC 3.5.4.16). Genes: folE (Bd2522, Q6MK87)
  GTP + H2O = 7,8-dihydroneopterin 3'-triphosphate + formate + H(+) [RHEA:17473]
